CMP-3-deoxy-D-manno-octulosonate biosynthesis in Billgrantia endophytica

Class: Nucleotide-sugar biosynthesis. Proteins placed by automatic annotation (unreviewed entries).

Sub-pathway: CMP-3-deoxy-D-manno-octulosonate from 3-deoxy-D-manno-octulosonate and CTP
Step 1 of 1: 3-deoxy-manno-octulosonate cytidylyltransferase (EC 2.7.7.38). Genes: kdsB (C1H69_21480, A0A2N7TVL9)
  3-deoxy-alpha-D-manno-oct-2-ulosonate + CTP = CMP-3-deoxy-beta-D-manno-octulosonate + diphosphate [RHEA:23448]
